Organism: Citrus clementina
Source: MapMan bin assignment (PLAZA 5.0)

Genes assigned to this bin (2):
- Ciclev10032318m.g
- LOC18045588 (nitrilase-like protein 2)

MapMan bin: Redox homeostasis > glutathione-based redox regulation > glutathione degradation > deaminated-glutathione amidase
Identifier: 10.3.2.3
Parent bin: Redox homeostasis > glutathione-based redox regulation > glutathione degradation
